MapMan bin: Protein modification > phosphorylation > bifunctional protein kinase and mRNA endoribonuclease (IRE)
Species: Chenopodium quinoa
Database: MapMan bin assignment (PLAZA 5.0)
Identifier: 18.4.12
Parent bin: Protein modification > phosphorylation

Genes assigned to this bin (4):
- AUR62035151
- LOC110682153 (serine/threonine-protein kinase/endoribonuclease IRE1a-like)
- LOC110703463 (serine/threonine-protein kinase/endoribonuclease IRE1a-like)
- LOC110712796 (serine/threonine-protein kinase/endoribonuclease IRE1b-like)
